Organism: Digitaria exilis
Source: MapMan bin assignment (PLAZA 5.0)

Factor (1):
Dexi9B01G0015460

Factor (2):
Dexi1A01G0006910, Dexi1B01G0006580

Factor (4):
Dexi3A01G0013280, Dexi3B01G0013570, Dexi5A01G0004300, Dexi5B01G0004370

MapMan bin: Carbohydrate metabolism > starch metabolism > granule initiation
Identifier: 3.2.1
Parent bin: Carbohydrate metabolism > starch metabolism
Child terms with annotated genes: Carbohydrate metabolism > starch metabolism > granule initiation > initiation factor (PTST2) (1); Carbohydrate metabolism > starch metabolism > granule initiation > initiation factor (MRC/PII1) (2); Carbohydrate metabolism > starch metabolism > granule initiation > initiation factor (MFP1) (4)
